One subsystem of EMBL GEMs Couchioplanes caeruleus subsp caeruleus DSM 43634, a genome-scale metabolic model of Couchioplanes caeruleus subsp caeruleus DSM 43634: 5 reactions and 4 genes.
The model file names no subsystems; reactions are grouped by the subsystem or pathway that their identifiers have in BiGG, VMH, KEGG or MetaCyc, so a group may be only a fragment of its pathway.

1. FMNH2 dependent monooxygenase
   Reduced FMN + O2 + Taurine → Aminoacetaldehyde + FMN + H+ + H2O + Sulfite  (cytosol)
   Genes: WP_071804458.1

2. Aminoacetaldehyde oxidation
   Aminoacetaldehyde + H2O + Nicotinamide adenine dinucleotide → Glycine + 2 H+ + Nicotinamide adenine dinucleotide - reduced  (cytosol)
   Genes: WP_071809302.1

3. MSHAMID
   H2O + Bimane conjugated mycothiol (mtb) → 1D-myo-inositol 2-deoxy-D-glucopyranoside + Acetyl-cystine-bimane  (cytosol)
   Genes: WP_071804322.1

4. Mycothiol synthase
   Acetyl-CoA + Cys-1D-myo-inositol 2-deoxy-D-glucopyranoside → Coenzyme A + Mycothiol (reduced)  (cytosol)
   Genes: WP_071809596.1

5. Metanesulfonate reductase  NADPH2, EC 1.8.2.2
   3 H2O + 3 Nicotinamide adenine dinucleotide phosphate + Methanethiol ⇌ 4 H+ + Methanesulfonate + 3 Nicotinamide adenine dinucleotide phosphate - reduced  (cytosol)

Genes: WP_071809302.1, WP_071804458.1, WP_071804322.1, WP_071809596.1

Subsystem: Sulfur metabolism